Cofactor biosyntheses

Organism: Sesamum indicum
Source: Plant Reactome R-SIN-2867929

Inferred computationally, by protein orthology, from the curated rice pathway; names of forms and residue numbers follow that pathway's proteins.

Parent pathway: Metabolism and regulation
Contains the pathways:
- Ascorbate biosynthesis
- Biotin biosynthesis II
- Chlorophyll a biosynthesis I
- Chlorophyll a biosynthesis II
- Chlorophyll cycle
- Flavin biosynthesis
- Folate polyglutamylation I
- Folate polyglutamylation II
- Gamma-glutamyl cycle
- Glutathione biosynthesis
- Glutathione redox reactions I
- Glutathione redox reactions II
- Methylerythritol phosphate pathway
- NAD biosynthesis I (from aspartate)
- Pantothenate and coenzyme A biosynthesis III
- Pantothenate biosynthesis I
- Pantothenate biosynthesis II
- Pantothenate biosynthesis III
- Phylloquinone biosynthesis
- Pyridoxal 5'-phosphate biosynthesis
- Pyridoxal 5'-phosphate salvage pathway
- Pyridoxamine anabolism
- Tetrahydrofolate biosynthesis I
- Tetrahydrofolate biosynthesis II
- Tetrapyrrole biosynthesis I
- Thiamine biosynthesis
- Vitamin E biosynthesis

Genes (sub-pathways included) (88): AO, APG1, BIO2, CYT1, ECHID, G-TMT, G4, GPX2, GR, HDR, HDS, KPHMT1, LOC105155643, LOC105156088, LOC105156280, LOC105156295, LOC105157006, LOC105157101, LOC105157212, LOC105157765, LOC105157918, LOC105158175, LOC105158281, LOC105158417, LOC105159256, LOC105159794, LOC105160302, LOC105161322, LOC105167674, LOC105168019, LOC105169040, LOC105169328, LOC105171617, LOC105172870, LOC105175460, LOC105176157, LOC105176256, LOC105176519, LOC105176926, LOC105177209, OXP1, PANC, PMM, PYD4, QS, RIBA3, SIN_1001578, SIN_1003789, SIN_1004706, SIN_1005737, SIN_1006677, SIN_1006943, SIN_1007756, SIN_1008655, SIN_1008662, SIN_1010136, SIN_1010871, SIN_1011605, SIN_1011688, SIN_1012244, SIN_1012444, SIN_1013237, SIN_1013750, SIN_1014245, SIN_1014569, SIN_1015499, SIN_1015549, SIN_1015858, SIN_1016986, SIN_1017891, SIN_1018679, SIN_1020397, SIN_1020503, SIN_1020505, SIN_1020707, SIN_1021124, SIN_1022527, SIN_1022922, SIN_1023056, SIN_1023059, SIN_1023218, SIN_1023298, SIN_1023861, SIN_1025556, SIN_1026105, SIN_1026794, SOS4, THFS